Glycolate biosynthesis in Oceanisphaera profunda

Class: Organic acid metabolism. Proteins placed by automatic annotation (unreviewed entries).

Sub-pathway: glycolate from 2-phosphoglycolate
Step 1 of 1: phosphoglycolate phosphatase (EC 3.1.3.18). Genes: CBP31_04360 (A0A1Y0D9S0)
  2-phosphoglycolate + H2O = glycolate + phosphate [RHEA:14369]
